Carbohydrate-active enzymes of one genome, by CAZy family (locus or protein name [GenBank protein]).
Glycoside Hydrolases (GH) in 18 proteins; GlycosylTransferases (GT) in 24 proteins; Carbohydrate Esterases (CE) in 7 proteins; Carbohydrate-Binding Modules (CBM) in 17 proteins

GH13 (5): B379_03995 [AXM88425.1]; B379_03740 [AXM88376.1]; B379_03420 [AXM88317.1]; B379_15095 (TreC) [AXM90365.1]; B379_07315 [AXM88968.1]
GH13+CBM20 (1): B379_07815 [AXM89060.1]
GH23 (1): B379_03080 [AXM88253.1]
GH31 (1): B379_03415 [AXM88316.1]
GH32 (2): B379_13895 [AXM90158.1]; B379_07240 [AXM88954.1]
GH36 (1): B379_10500 [AXM89529.1]
GH42 (1): B379_10520 [AXM89533.1]
GH52 (1): B379_10575 [AXM89543.1]
GH65 (1): B379_02510 [AXM88146.1]
GT2 (8): B379_03460 [AXM88325.1]; B379_02070 [AXM88065.1]; B379_02570 [AXM88157.1]; B379_00160 [AXM87709.1]; B379_08005 [AXM89096.1]; B379_08060 [AXM89107.1]; B379_10715 [AXM89567.1]; B379_07275 [AXM88960.1]
GT4 (3): B379_02975 [AXM88233.1]; B379_13515 (BshA) [AXM90089.1]; B379_14445 [AXM90258.1]
GT5 (1): B379_09345 [AXM89317.1]
GT26 (1): B379_07890 [AXM89075.1]
GT28 (2): B379_01600 (MurG) [AXM87975.1]; B379_05730 [AXM88709.1]
GT35 (1): B379_09350 [AXM89318.1]
GT51 (3): B379_07405 [AXM88984.1]; B379_10130 [AXM89460.1]; B379_13610 [AXM90108.1]
GT119 (3): B379_01605 [AXM87976.1]; B379_01820 (FtsW) [AXM88016.1]; B379_03035 [AXM88244.1]
GTnc (2): B379_08360 (PseG) [AXM89160.1]; B379_08030 [AXM89101.1]
CE4 (5): B379_00900 [AXM87839.1]; B379_04810 (PdaA) [AXM88558.1]; B379_05740 [AXM88711.1]; B379_13880 [AXM90155.1]; B379_06035 (PdaB) [AXM88746.1]
CE9 (1): B379_00330 (NagA) [AXM87742.1]
CE14 (1): B379_13510 (Bshb1) [AXM90088.1]
CBM34+GH13 (1): B379_03440 [AXM88321.1]
CBM48+CBM34+GH13+CBM20 (1): B379_08195 [AXM89129.1]
CBM48+GH13 (1): B379_09330 [AXM89314.1]
CBM50 (8): B379_00270 [AXM87730.1]; B379_11125 [AXM89646.1]; B379_13185 [AXM90027.1]; B379_15465 [AXM90438.1]; B379_09840 [AXM89407.1]; B379_09745 [AXM89389.1]; B379_10905 [AXM89602.1]; B379_09795 [AXM89398.1]
CBM50+CBM50+CBM50 (1): B379_02160 [AXM88082.1]
CBM68+CBM48+GH13 (1): B379_10005 (PulA) [AXM89437.1]

Name of this entry: Anoxybacillus ayderensis G10.